Organism: Pseudocohnilembus persalinus. Proteins placed by automatic annotation (unreviewed entries).

Sub-pathway: (S)-3-hydroxy-3-methylglutaryl-CoA from 3-isovaleryl-CoA
Step 2 of 3: methylcrotonoyl-CoA carboxylase (EC 6.4.1.4). Genes: PPERSA_12427 (A0A0V0QP81), PPERSA_01739 (A0A0V0R173)
  3-methylbut-2-enoyl-CoA + hydrogencarbonate + ATP = 3-methyl-(2E)-glutaconyl-CoA + ADP + phosphate + H(+) [RHEA:13589]

Pathway: L-leucine degradation (amino-acid degradation) in Pseudocohnilembus persalinus.
